Two-component system - Nitrosococcus oceani
KEGG pathway noc02020
Organism: Nitrosococcus oceani (Prokaryotes > Bacteria > other Gammaproteobacteria > Nitrosococcus)
Derived from the reference map by orthology, which does not show that the pathway is active here.
Class: Environmental Information Processing > Signal transduction

Two-component signal transduction systems enable bacteria to sense, respond, and adapt to changes in their environment or in their intracellular state. Each two-component system consists of a sensor protein-histidine kinase (HK) and a response regulator (RR). In the prototypical two-component pathway, the sensor HK phosphorylates its own conserved His residue in response to a signal(s) in the environment. Subsequently, the phosphoryl group of HK is transferred onto a specific Asp residue on the RR. The activated RR can then effect changes in cellular physiology, often by regulating gene expression. Two-component pathways thus often enable cells to sense and respond to stimuli by inducing changes in transcription.

Interactions and regulation (reference wiring, genes placed by orthology):
Key: -> activation, -| inhibition, => induced expression, =| repressed expression, --- binding, -+- dissociation, ..> indirect effect, -/- lost interaction, ... state change.
Orthophosphate is linked to Noc_2400 [phoR] (relation type not given)
Noc_2400 [phoR] -> Noc_2401 [phoB] (phosphorylation)
Noc_0806 [glnD] -> Noc_0715 [glnB]
Nitrogen is linked to Noc_3018 [ntrY] (relation type not given)
Noc_3018 [ntrY] -> Noc_3019 [ntrX] (phosphorylation)
Noc_0722 [pilS] -> the complex of Noc_0723 [pilR] + Noc_2793 [rpoN] (phosphorylation)
the complex of Noc_0723 [pilR] + Noc_2793 [rpoN] => Noc_2540 [pilA]
Noc_0783 [glrK] -> the complex of Noc_0785 [glrR] + Noc_2793 [rpoN] (phosphorylation)
the complex of Noc_0128 [pilJ] + Noc_0126 [chpA] + Noc_0129 [pilI] -> Noc_0131 [pilG]; Noc_0130 [pilH] (phosphorylation)
Noc_0126 [chpA] -> Noc_0125 [chpB] (phosphorylation)
Noc_0125 [chpB] -| Noc_0128 [pilJ] (demethylation)
Noc_0127 [pilK] -> Noc_0128 [pilJ] (methylation)
Succinate/Fumarate is linked to Noc_1700 [dctS] (relation type not given)
Oxygen is linked to Noc_2450 [fixL]/Noc_2452 [fixL] (relation type not given)
Noc_2684 [flgM] -| Noc_2155 [fliA]

Genes:
Noc_2400: PAS/PAC sensor signal transduction histidine kinase [K07636; EC 2.7.13.3]
Noc_2401: two component transcriptional regulator, winged helix family [K07657]
Noc_0584: phosphate ABC transporter substrate-binding protein, PhoT family [K02040]
Noc_2399: phosphate ABC transporter substrate-binding protein, PhoT family [K02040]
Noc_2139: Peptidase S1C, Do [K04771; EC 3.4.21.107]
Noc_2462: Peptidase S1C, Do [K04771; EC 3.4.21.107]
Noc_1529: Secretion protein HlyD [K07798]
Noc_1536: Secretion protein HlyD [K07798]
Noc_1530: Heavy metal efflux pump [K07787]
Noc_1535: Heavy metal efflux pump [K07787]
Noc_2367: Flagellin [K02406]
Noc_2155: RNA polymerase, sigma 28 subunit, SigD/FliA/WhiG [K02405]
Noc_0833: MotA/TolQ/ExbB proton channel [K02556]
Noc_3040: Cytochrome oxidase assembly [K02259; EC 1.17.99.9]
Noc_0001: chromosomal replication initiator protein, DnaA [K02313]
Noc_0928: Carbon storage regulator [K03563]
Noc_0806: Protein-P-II uridylyltransferase [K00990; EC 2.7.7.59]
Noc_0715: nitrogen regulatory protein P-II [K04751]
Noc_2652: L-glutamine synthetase [K01915; EC 6.3.1.2]
Noc_3018: multi-sensor signal transduction histidine kinase [K13598; EC 2.7.13.3]
Noc_3019: two component, sigma54 specific, transcriptional regulator, Fis family [K13599]
Noc_0537: Sigma-54 specific transcriptional regulator, Fis-type [K07713]
Noc_1891: Acetyl-CoA C-acetyltransferase [K00626; EC 2.3.1.9]
Noc_0827: 3-ketoacyl-CoA thiolase [K00626; EC 2.3.1.9]
Noc_0722: signal transduction histidine kinase [K02668; EC 2.7.13.3]
Noc_0723: Two-component response regulator PilR [K02667]
Noc_2793: RNA polymerase, sigma 54 subunit, RpoN/SigL [K03092]
Noc_2540: general secretion pathway protein H [K02650]
Noc_0783: signal transduction histidine kinase [K07711; EC 2.7.13.3]
Noc_0785: two component, sigma54 specific, transcriptional regulator, Fis family [K07715]
Noc_1601: CheB methylesterase, CheR methyltransferase, hybrid histidine kinase [K13924; EC 2.1.1.80, 3.1.1.61]
Noc_0127: MCP methyltransferase, CheR-type [K02661]
Noc_0128: chemotaxis sensory transducer [K02660]
Noc_0129: CheW-like protein [K02659]
Noc_0126: CheA signal transduction histidine kinase [K06596]
Noc_0131: Response regulator receiver [K02657]
Noc_0130: Response regulator receiver [K02658]
Noc_0125: CheB methylesterase [K06597]
Noc_0124: CheW-like protein [K06598]
Noc_1704: Response regulator receiver [K11355]
Noc_1700: PAS/PAC sensor hybrid histidine kinase [K11711; EC 2.7.13.3]
Noc_2450: PAS/PAC sensor signal transduction histidine kinase [K14986; EC 2.7.13.3]
Noc_2452: GAF sensor hybrid histidine kinase [K14986; EC 2.7.13.3]
Noc_2362: Sigma-54 specific, transcriptional regulator, Fis family [K10941]
Noc_2361: two component Sigma-54 specific, transcriptional regulator, Fis famliy [K10943]
Noc_0954: transcriptional regulatory protein, Crp family [K10914]
Noc_1061: transcriptional regulatory protein, Crp family [K10914]
Noc_0299: Ubiquinol-cytochrome c reductase, iron-sulfur subunit [K00411; EC 7.1.1.8]
Noc_0298: Cytochrome b/b6-like protein [K00412]
Noc_0297: Cytochrome c1 [K00413]
Noc_2616: Type I secretion outer membrane protein, TolC [K12340]
Noc_1525: Polysaccharide export protein [K01991]
Noc_1985: Polysaccharide export protein [K01991]
Noc_2842: protein tyrosine phosphatase [K25307; EC 3.1.3.48]
Noc_1976: UDP-N-acetylglucosamine 2-epimerase [K01791; EC 5.1.3.14]
Noc_2684: anti-sigma-28 factor, FlgM [K02398]

Compounds on the reference map, across all species:
Oxygen; Orthophosphate; D-Glucose; Manganese; Oxaloacetate; Zinc cation; Succinate; L-Aspartate; L-Glutamine; Copper; Nitrite; D-Glucose 6-phosphate; Fumarate; (S)-Malate; Citrate; Acetoacetate; Potassium cation; Nitrate; Nickel; Magnesium cation; Ubiquinone; L-Noradrenaline; Nitrogen; L-Adrenaline; Menaquinone; Trimethylamine N-oxide; Bacitracin; Tetrathionate; 2-Demethylmenaquinone; Vancomycin; Lead; Polymyxin B; N-(3-(S)-Hydroxybutyryl)homoserine lactone; Ramoplanin A2; Fe3+; AI-2; 3',5'-Cyclic diGMP; CAI-1; 12-Methyltetradecanoic acid; cis-11-Methyl-2-dodecenoic acid
